# Protein modification > phosphorylation > TKL protein kinase superfamily > receptor-like protein kinase (RLCK-X)

Organism: Solanum tuberosum
Source: MapMan bin assignment (PLAZA 5.0)

Genes assigned to this bin (3):
- LOC102590145 (probable receptor-like protein kinase At1g80640)
- PGSC0003DMG401014197
- PGSC0003DMG403014197

Identifier: 18.4.1.40
Parent bin: Protein modification > phosphorylation > TKL protein kinase superfamily
